Staphyloxanthin biosynthesis in Chitinophaga silvisoli

Class: Carotenoid biosynthesis. Proteins placed by automatic annotation (unreviewed entries).

Other members. Genes: DXN04_12065 (A0A3E1P1G7)
